Organism: Paraphotobacterium marinum. Proteins placed by automatic annotation (unreviewed entries).

Sub-pathway: D-fructose 6-phosphate from N-acetylneuraminate
Step 5 of 5: glucosamine-6-phosphate deaminase (EC 3.5.99.6). Genes: nagB (CF386_05680, A0A220VE17)
  alpha-D-glucosamine 6-phosphate + H2O = beta-D-fructose 6-phosphate + NH4(+) [RHEA:12172]

Pathway: N-acetylneuraminate degradation (amino-sugar metabolism) in Paraphotobacterium marinum.
